Phytohormone action > signalling peptides > NCRP (non-cysteine-rich-peptide) category > CEP-peptide activity > CEP-precursor polypeptide
Cucumis sativus, MapMan bin assignment (MapMan store resource 536)

Identifier: 11.10.1.3.1
Parent bin: Phytohormone action > signalling peptides > NCRP (non-cysteine-rich-peptide) category > CEP-peptide activity

Genes assigned to this bin (6):
- csav3_6g043140
- csav3_2g016780
- csav3_6g043170
- csav3_6g043150
- csav3_4g034130
- csav3_4g032960
